cadm4
Organism: Xenopus tropicalis

Ligands in cell-cell communication lists:
- cadm1: listed by ConnectomeDB2025; inferred from the human pair; PMID 30131958
- cadm2 (Cell adhesion molecule 2): listed by ConnectomeDB2025; inferred from the human pair; PMID 30131958
- cadm3: listed by ConnectomeDB2025; inferred from the human pair; PMID 30131958, 33889941
- cadm4: listed by ConnectomeDB2025; inferred from the human pair; PMID 30131958